A KEGG organism pathway
Organism: Dermacentor silvarum (Eukaryotes > Animals > other Arthropods > Chelicerates)
The steps and any description are KEGG's general ones. This genome's genes are matched to them by orthology.

Genes:
* 119430894: LOW QUALITY PROTEIN: ATP-binding cassette sub-family C member 3-like [K05665; EC 7.6.2.3]
* 119431054: ATP-binding cassette sub-family C member 3 [K05665; EC 7.6.2.3]
* 119431099: ATP-binding cassette sub-family C member 2-like isoform X1 [K05666]
* 119431207: lysosomal cobalamin transporter ABCD4-like [K05678; EC 7.6.2.8]
* 119431454: multidrug resistance-associated protein 1 [K05665; EC 7.6.2.3]
* 119431746: ATP-binding cassette sub-family C member 2 [K05666]
* 119431857: ATP-binding cassette sub-family C member 2-like isoform X1 [K05665; EC 7.6.2.3]
* 119431864: ATP-binding cassette sub-family C member 2 [K05665; EC 7.6.2.3]
* 119431896: phospholipid-transporting ATPase ABCA3 [K05643]
* 119431939: ATP-binding cassette sub-family C member 3 [K05670]
* Pmp70 (119432370): LOW QUALITY PROTEIN: ATP-binding cassette sub-family D member 3-like [K05677; EC 7.6.2.4]
* 119432487: ATP-binding cassette sub-family A member 17 [K05643]
* 119432494: ATP-binding cassette sub-family A member 2 [K05643]
* 119432528: multidrug resistance-associated protein 1-like [K05665; EC 7.6.2.3]
* 119432568: phospholipid-transporting ATPase ABCA3 [K05643]
* 119432708: ATP-binding cassette sub-family G member 8 isoform X1 [K05684]
* 119432831: phospholipid-transporting ATPase ABCA1 isoform X1 [K05643]
* 119433343: phospholipid-transporting ATPase ABCA7-like isoform X1 [K05641]
* 119433456: LOW QUALITY PROTEIN: multidrug resistance-associated protein 1 [K05665; EC 7.6.2.3]
* 119433834: LOW QUALITY PROTEIN: ATP-binding cassette sub-family G member 5-like [K05683]
* 119433904: mitochondrial potassium channel ATP-binding subunit-like isoform X1 [K05655]
* 119436435: ATP-binding cassette sub-family A member 2-like [K05642]
* 119439963: phosphatidylcholine translocator ABCB4 [K05658; EC 7.6.2.2]
* 119440341: phospholipid-transporting ATPase ABCA3 [K05643]
* 119440537: phospholipid-transporting ATPase ABCA3 [K05643]
* 119440790: LOW QUALITY PROTEIN: phospholipid-transporting ATPase ABCA3-like [K05643]
* 119441294: ATP-binding cassette sub-family C member 4-like isoform X1 [K05673]
* Hmt-1 (119441663): ATP-binding cassette sub-family B member 6-like isoform X1 [K05661]
* 119441948: LOW QUALITY PROTEIN: uncharacterized protein LOC119441948 [K05641]
* 119443683: ATP-binding cassette sub-family C member 3 [K05666]
* 119444327: ATP-binding cassette sub-family C member 3-like [K05667]
* 119445062: retinal-specific phospholipid-transporting ATPase ABCA4 [K05643]
* 119445722: phospholipid-transporting ATPase ABCA3-like isoform X2 [K05648]
* 119445916: ATP-dependent translocase ABCB1 isoform X1 [K05659; EC 7.6.2.2]
* 119446318: ATP-binding cassette sub-family C member 5-like isoform X1 [K05668]
* 119446588: ATP-binding cassette sub-family C member 9 isoform X1 [K05665; EC 7.6.2.3]
* 119446630: uncharacterized protein LOC119446630 isoform X2 [K05681]
* 119448584: phospholipid-transporting ATPase ABCA7 [K05643]
* 119448617: retinal-specific phospholipid-transporting ATPase ABCA4-like [K05643]
* 119448963: phospholipid-transporting ATPase ABCA1-like isoform X2 [K05643]
* 119449376: LOW QUALITY PROTEIN: multidrug resistance-associated protein 1-like [K05665; EC 7.6.2.3]
* 119450209: retinal-specific phospholipid-transporting ATPase ABCA4-like [K05643]
* 119452913: LOW QUALITY PROTEIN: ATP-binding cassette sub-family C member 10-like [K05674]
* 119455787: ATP-binding cassette sub-family G member 1 [K05680]
* 119456111: ATP-binding cassette sub-family G member 1 isoform X1 [K05679]
* 119456112: ATP-binding cassette sub-family G member 1-like isoform X1 [K05679]
* 119456115: ATP-binding cassette sub-family G member 1 isoform X1 [K05680]
* 119456117: ATP-binding cassette sub-family G member 1-like [K05679]
* 119456442: ATP-binding cassette sub-family G member 1 [K05679]
* 119456444: ATP-binding cassette sub-family G member 1-like isoform X1 [K05679]
* 119456760: uncharacterized protein LOC119456760 [K05643]
* 119456795: ATP-binding cassette sub-family A member 17-like [K05643]
* 119456937: ATP-binding cassette sub-family A member 2-like [K05643]
* 119457035: LOW QUALITY PROTEIN: ATP-binding cassette sub-family G member 1-like [K05679]
* 119457067: ATP-binding cassette sub-family G member 1 [K05679]
* 119457931: ATP-binding cassette subfamily G member 4-like [K05679]
* 119458818: phospholipid-transporting ATPase ABCA3-like [K05643]
* 119459176: phospholipid-transporting ATPase ABCA3 [K05643]
* 119459395: ATP-binding cassette sub-family C member 3 [K05666]
* ABCB7 (119461018): iron-sulfur clusters transporter ABCB7, mitochondrial-like isoform X1 [K05662]
* 119462223: ABC transporter C family member 3-like [K05673]
* 119462321: multidrug resistance-associated protein 1-like [K05666]
* 119463945: LOW QUALITY PROTEIN: multidrug resistance-associated protein 1-like [K05667]
* 119463953: phospholipid-transporting ATPase ABCA3 [K05643]
* 119464163: LOW QUALITY PROTEIN: ATP-binding cassette sub-family C member 3-like [K05667]
* 119464458: LOW QUALITY PROTEIN: multidrug resistance-associated protein 1-like [K05667]
* 119464607: LOW QUALITY PROTEIN: phospholipid-transporting ATPase ABCA1-like [K05643]
* 119465096: ATP-binding cassette sub-family C member 3-like [K05667]
* 119465538: ATP-binding cassette sub-family B member 10, mitochondrial [K05657]
* ABCD (119466340): ATP-binding cassette sub-family D member 1-like [K05676; EC 7.6.2.4]
* 119466370: LOW QUALITY PROTEIN: ATP-binding cassette sub-family C member 2-like [K05667]
* 119466557: ATP-binding cassette sub-family A member 17-like [K05643]
* 119466634: ATP-binding cassette sub-family C member 3-like [K05667]
* 119466635: LOW QUALITY PROTEIN: ATP-binding cassette sub-family C member 2 [K05667]
* 119466638: phospholipid-transporting ATPase ABCA3-like [K05643]
* 125943140: lysosomal cobalamin transporter ABCD4-like [K05678; EC 7.6.2.8]

Compounds on the reference map, across all species:
Orthophosphate; L-Glutamate; D-Glucose; Heme; Manganese; Glycine; Zinc cation; L-Alanine; L-Lysine; L-Aspartate; Glutathione; Sulfate; L-Arginine; L-Glutamine; L-Serine; Copper; L-Ornithine; L-Phenylalanine; Urea; Nitrite; Sucrose; sn-Glycerol 3-phosphate; D-Fructose; Oligopeptide; Dipeptide; Choline; Glycerol; Biotin; D-Ribose; L-Leucine; Putrescine; L-Histidine; myo-Inositol; N-Acetyl-D-glucosamine; L-Proline; L-Amino acid; D-Mannose; Cobalt ion; D-Xylose; L-Valine; Cellobiose; L-Threonine; Maltose; Adenosine; Lactose; Nitrate; Taurine; Riboflavin; L-Arabinose; HCO3-; Nickel; Inosine; Uridine; Spermidine; Thiosulfate; Deoxyguanosine; D-Galacturonate; Lipopolysaccharide; Thiamine; Xylitol; Guanosine; Mannitol; L-Isoleucine; 5-Aminolevulinate; Pectate; Cytidine; Carnitine; L-Cystine; Raffinose; Erythritol; Deoxyuridine; Deoxyadenosine; Betaine; D-Sorbitol; D-Methionine; Phospholipid; Deoxycytidine; Choline sulfate; Cyclomaltodextrin; alpha,alpha-Trehalose; Orthophosphoric monoester; Hydroxyproline; Inositol 1-phosphate; 4-Trimethylammoniobutanoate; 4-Amino-5-hydroxymethyl-2-methylpyrimidine; Sodium cation; Cyanate; D-Allose; Phthalate; Xylobiose; Bacitracin; Chitobiose; Nopaline; D-Rhamnose; Xanthosine; Lipoprotein; Maltotriose; Maltodextrin; Oleandomycin; Isomaltotriose; Digalacturonate; 2-Aminoethylphosphonate; Galactose oligosaccharide; Methyl beta-D-galactoside; (E)-4-(Trimethylammonio)but-2-enoate; Octopine; Ciprofloxacin; Melibiose; Deoxyinosine; Vitamin B12; Fe(III)hydroxamate; Fe(III)dicitrate; Fe-enterobactin; Molybdate; Norfloxacin; Capsular polysaccharide; Lipo-oligosaccharide; Teichoic acid; Hemine; Sparfloxacin; Moxifloxacin; Polymyxin B; Colistin sulfate; Fe2+; Fe3+; Alkanesulfonate; Coelichelin; AI-2; Mannopine; Nickel(2+); N-Formyl-4-amino-5-aminomethyl-2-methylpyrimidine; alpha-1,5-L-Arabinobiose; alpha-1,5-L-Arabinotriose; alpha-1,5-L-Arabinotetraose; Aldotetraouronic acid; Tungstate; D-Galactofuranose; S-Methyl-L-cysteine; Maltotetraose

The pathway described above: ABC transporters - Dermacentor silvarum
KEGG pathway dsv02010
Class: Environmental Information Processing > Membrane transport

The ATP-binding cassette (ABC) transporters form one of the largest known protein families, and are widespread in bacteria, archaea, and eukaryotes. They couple ATP hydrolysis to active transport of a wide variety of substrates such as ions, sugars, lipids, sterols, peptides, proteins, and drugs. The structure of a prokaryotic ABC transporter usually consists of three components; typically two integral membrane proteins each having six transmembrane segments, two peripheral proteins that bind and hydrolyze ATP, and a periplasmic (or lipoprotein) substrate-binding protein. Many of the genes for the three components form operons as in fact observed in many bacterial and archaeal genomes. On the other hand, in a typical eukaryotic ABC transporter, the membrane spanning protein and the ATP-binding protein are fused, forming a multi-domain protein with the membrane-spanning domain (MSD) and the nucleotide-binding domain (NBD).
